Acetyl-CoA biosynthesis in Winmispira thermophila DSM 6578

Class: Metabolic intermediate biosynthesis. Proteins placed by automatic annotation (unreviewed entries).

Sub-pathway: acetyl-CoA from acetate
Step 1 of 2: acetate kinase (EC 2.7.2.1). Genes: ackA (Spith_1871, G0GD54)
  acetate + ATP = acetyl phosphate + ADP [RHEA:11352]
